Organism: Dinoroseobacter shibae DFL 12 = DSM 16493. Proteins placed by automatic annotation (unreviewed entries).

Sub-pathway: glycerone phosphate from L-rhamnose
Step 1 of 3: L-rhamnose isomerase (EC 5.3.1.14). Genes: rhaA (Dshi_2437, A8LS78)
  L-rhamnopyranose = L-rhamnulose [RHEA:23160]

Pathway: L-rhamnose degradation (carbohydrate degradation) in Dinoroseobacter shibae DFL 12 = DSM 16493.
